Organism: Bactrocera oleae. Proteins placed by automatic annotation (unreviewed entries).

Sub-pathway: glutathione from L-cysteine and L-glutamate
Step 1 of 2: glutamate--cysteine ligase (EC 6.3.2.2). Genes: E5L9X5
  L-cysteine + L-glutamate + ATP = gamma-L-glutamyl-L-cysteine + ADP + phosphate + H(+) [RHEA:13285]

Pathway: glutathione biosynthesis (sulfur metabolism) in Bactrocera oleae.
